# Cell wall organisation > cell wall proteins > hydroxyproline-rich glycoprotein activities > arabinogalactan-protein activities > arabinogalactan protein glycosylation > hydroxyproline O-galactosyltransferase (GALT)

Organism: Brassica napus
Source: MapMan bin assignment (PLAZA 5.0)

Genes assigned to this bin (18):
A08p27750, BNapus_Darmor_BZH_scaffold_118p00110, A07p13350, A07p29220, A09p40510, A07p13550, C07p19970, C06p33110, A01p12410, A06p29290, A07p40460, C01p15000, C03p72110, C08p22540, C03p64180, C06p48830, C05p23670, A06p19770

Identifier: 21.4.1.1.5.1
Parent bin: Cell wall organisation > cell wall proteins > hydroxyproline-rich glycoprotein activities > arabinogalactan-protein activities > arabinogalactan protein glycosylation
